AGORA2 Shigella sonnei FDAARGOS 71: Glutathione metabolism
Organism: Shigella sonnei FDAARGOS 71
8 reactions and 13 genes.

1. (5-Glutamyl)-peptide:amino-acid 5-glutamyltransferase (5GLUP5T1), EC 2.3.2.2
   L-3-Cyanoalanine + L-glutamate + proton ⇌ gamma-Glutamyl-beta-cyanoalanine + Water  (cytosol)
   Genes: Shigella_sonnei_FDAARGOS_71__.RAST.CDS.1600

2. (5-Glutamyl)-peptide:amino-acid 5-glutamyltransferase (5GLUP5T2), EC 2.3.2.2
   L-3-Cyanoalanine + L-glutamate + 2 proton → gamma-Glutamyl-3-aminopropiononitrile + Carbon dioxide + Water  (cytosol)
   Genes: Shigella_sonnei_FDAARGOS_71__.RAST.CDS.1600

3. Alanyl Aminopeptidase (Cys-Gly) (AMPTASECG), EC 3.4.11.1, 3.4.11.2, 3.4.11.23, 3.4.13.-, 3.4.13.18
   L-cysteinylglycine + Water → L-cysteine + Glycine  (cytosol)
   Genes: Shigella_sonnei_FDAARGOS_71__.RAST.CDS.2744 or Shigella_sonnei_FDAARGOS_71__.RAST.CDS.2435 or (Shigella_sonnei_FDAARGOS_71__.RAST.CDS.306 or Shigella_sonnei_FDAARGOS_71__.RAST.CDS.307) or Shigella_sonnei_FDAARGOS_71__.RAST.CDS.3541 or Shigella_sonnei_FDAARGOS_71__.RAST.CDS.2846 or Shigella_sonnei_FDAARGOS_71__.RAST.CDS.3406 or Shigella_sonnei_FDAARGOS_71__.RAST.CDS.437 or Shigella_sonnei_FDAARGOS_71__.RAST.CDS.3406

4. Gamma-Glutamylcysteine Synthetase (GLUCYS), EC 6.3.2.2
   ATP + L-cysteine + L-glutamate → ADP + gamma-L-Glutamyl-L-cysteine + proton + hydrogenphosphate  (cytosol)
   Genes: Shigella_sonnei_FDAARGOS_71__.RAST.CDS.676

5. Glutathione Synthetase (GTHS), EC 6.3.2.3
   ATP + gamma-L-Glutamyl-L-cysteine + Glycine → ADP + Reduced glutathione + proton + hydrogenphosphate  (cytosol)
   Genes: Shigella_sonnei_FDAARGOS_71__.RAST.CDS.966

6. Glutathione Peroxidase (GTHP), EC 1.11.1.9
   2 Reduced glutathione + Hydrogen peroxide → Oxidized glutathione + 2 Water  (cytosol)
   Genes: Shigella_sonnei_FDAARGOS_71__.RAST.CDS.4118

7. glutathione disulfide reductase (GTHRD), EC 1.8.1.7
   2 Reduced glutathione + Nicotinamide adenine dinucleotide phosphate ⇌ Oxidized glutathione + proton + Nicotinamide adenine dinucleotide phosphate - reduced  (cytosol)
   Genes: Shigella_sonnei_FDAARGOS_71__.RAST.CDS.1653

8. Gamma-glutamyltransferase (GGTA), EC 2.3.2.2
   L-cysteinylglycine + L-glutamate → Reduced glutathione + Water  (cytosol)
   Genes: Shigella_sonnei_FDAARGOS_71__.RAST.CDS.1600